MapMan bin: Coenzyme metabolism > iron-sulfur cluster assembly machinery > mitochondrial ISC system > assembly phase > frataxin
Species: Glycine max
Database: MapMan bin assignment (PLAZA 5.0)
Identifier: 7.11.2.1.3
Parent bin: Coenzyme metabolism > iron-sulfur cluster assembly machinery > mitochondrial ISC system > assembly phase

Genes assigned to this bin (2):
- LOC100811801 (frataxin, mitochondrial)
- LOC100815916 (frataxin, mitochondrial)
